A KEGG organism pathway
Organism: Flagellimonas lutaonensis (Prokaryotes > Bacteria > Bacteroidota > Flagellimonas)
The steps and any description are KEGG's general ones. This genome's genes are matched to them by orthology.

Reaction sequence 1:
Step 1: 5-Phospho-alpha-D-ribose 1-diphosphate <=> 1-(5-Phospho-D-ribosyl)-ATP. 1-(5-Phospho-D-ribosyl)-ATP + Diphosphate <=> ATP + 5-Phospho-alpha-D-ribose 1-diphosphate (R01071, EC 2.4.2.17). Catalysed by ATP phosphoribosyltransferase: VC82_2747.
Step 2: 1-(5-Phospho-D-ribosyl)-ATP => Phosphoribosyl-AMP. 1-(5-Phospho-D-ribosyl)-ATP + H2O <=> Phosphoribosyl-AMP + Diphosphate (R04035, EC 3.6.1.31). Catalysed by phosphoribosyl-AMP cyclohydrolase / phosphoribosyl-ATP pyrophosphohydrolase: VC82_2754.
Step 3: Phosphoribosyl-AMP => 5-(5-Phospho-D-ribosylaminoformimino)-1-(5-phosphoribosyl)-imidazole-4-carboxamide. Phosphoribosyl-AMP + H2O <=> 5-(5-Phospho-D-ribosylaminoformimino)-1-(5-phosphoribosyl)-imidazole-4-carboxamide (R04037, EC 3.5.4.19). Catalysed by phosphoribosyl-AMP cyclohydrolase / phosphoribosyl-ATP pyrophosphohydrolase: VC82_2754.
Step 4: 5-(5-Phospho-D-ribosylaminoformimino)-1-(5-phosphoribosyl)-imidazole-4-carboxamide <=> N-(5'-Phospho-D-1'-ribulosylformimino)-5-amino-1-(5''-phospho-D-ribosyl)-4-imidazolecarboxamide (R04640, EC 5.3.1.16). Catalysed by phosphoribosylformimino-5-aminoimidazole carboxamide ribotide isomerase: VC82_2752.
Step 5: N-(5'-Phospho-D-1'-ribulosylformimino)-5-amino-1-(5''-phospho-D-ribosyl)-4-imidazolecarboxamide => D-erythro-1-(Imidazol-4-yl)glycerol 3-phosphate. N-(5'-Phospho-D-1'-ribulosylformimino)-5-amino-1-(5''-phospho-D-ribosyl)-4-imidazolecarboxamide + L-Glutamine <=> D-erythro-1-(Imidazol-4-yl)glycerol 3-phosphate + 1-(5'-Phosphoribosyl)-5-amino-4-imidazolecarboxamide + L-Glutamate (R04558, EC 4.3.2.10). Catalysed by imidazole glycerol-phosphate synthase subunit HisF: VC82_2753; imidazole glycerol-phosphate synthase subunit HisH: VC82_2751.
Step 6: D-erythro-1-(Imidazol-4-yl)glycerol 3-phosphate => 3-(Imidazol-4-yl)-2-oxopropyl phosphate. D-erythro-1-(Imidazol-4-yl)glycerol 3-phosphate <=> 3-(Imidazol-4-yl)-2-oxopropyl phosphate + H2O (R03457, EC 4.2.1.19). Catalysed by imidazoleglycerol-phosphate dehydratase / histidinol-phosphatase: VC82_2750.
Step 7: 3-(Imidazol-4-yl)-2-oxopropyl phosphate <=> L-Histidinol phosphate. L-Histidinol phosphate + 2-Oxoglutarate <=> 3-(Imidazol-4-yl)-2-oxopropyl phosphate + L-Glutamate (R03243, EC 2.6.1.9). Catalysed by histidinol-phosphate aminotransferase: VC82_2749, VC82_1906.
Step 8: L-Histidinol phosphate => L-Histidinol. L-Histidinol phosphate + H2O <=> L-Histidinol + Orthophosphate (R03013, EC 3.1.3.15). Catalysed by imidazoleglycerol-phosphate dehydratase / histidinol-phosphatase: VC82_2750.
Step 9: L-Histidinol => L-Histidinal. L-Histidinol + NAD+ <=> L-Histidinal + NADH + H+ (R03012, EC 1.1.1.23). Catalysed by histidinol dehydrogenase: VC82_2748.
Step 10: L-Histidinal => L-Histidine. L-Histidinal + H2O + NAD+ <=> L-Histidine + NADH + H+ (R01163, EC 1.1.1.23). Catalysed by histidinol dehydrogenase: VC82_2748.

Reaction sequence 2 (genes listed for only part of it):
Step 1: L-Histidine => Urocanate. L-Histidine <=> Urocanate + Ammonia (R01168, EC 4.3.1.3). Catalysed by histidine ammonia-lyase: VC82_1737.
Step 2: Urocanate => 4-Imidazolone-5-propanoate. 4-Imidazolone-5-propanoate <=> Urocanate + H2O (R02914, EC 4.2.1.49). Catalysed by urocanate hydratase: VC82_1735.
Step 3: 4-Imidazolone-5-propanoate => N-Formimino-L-glutamate. 4-Imidazolone-5-propanoate + H2O <=> N-Formimino-L-glutamate (R02288, EC 3.5.2.7). Catalysed by imidazolonepropionase: VC82_1736.
Step 4: N-Formimino-L-glutamate => N-Formyl-L-glutamate. Reaction R02286. No gene is listed for this step.
Step 5: N-Formyl-L-glutamate => L-Glutamate. Reaction R00525. No gene is listed for this step.
- Alternative to steps 4-5: N-Formimino-L-glutamate => L-Glutamate. N-Formimino-L-glutamate + H2O <=> L-Glutamate + Formamide (R02285, EC 3.5.3.8). Catalysed by formiminoglutamase: VC82_1734.

Further reactions:
- L-Histidine => Hercynine. L-Histidine + 3 S-Adenosyl-L-methionine + H+ <=> Hercynine + 3 S-Adenosyl-L-homocysteine (R01169, EC 2.1.1.44). Catalysed by L-histidine Nalpha-methyltransferase: VC82_2021.
- Imidazole-4-acetaldehyde => Imidazole-4-acetate. Imidazole-4-acetaldehyde + NAD+ + H2O <=> Imidazole-4-acetate + NADH + H+ (R04065, EC 1.2.1.3). Catalysed by aldehyde dehydrogenase (NAD+): VC82_1605.

The pathway described above: Histidine metabolism - Flagellimonas lutaonensis
KEGG pathway mlt00340
Class: Metabolism > Amino acid metabolism

Modules complete in this genome:
- Histidine biosynthesis, PRPP => histidine (M00026)
- Histidine degradation, histidine => N-formiminoglutamate => glutamate (M00045)
